Pathway: Chloroalkane and chloroalkene degradation - Pseudoduganella armeniaca
KEGG pathway masz00625
Organism: Pseudoduganella armeniaca (Prokaryotes > Bacteria > Betaproteobacteria > Pseudoduganella)
Derived from the reference map by orthology, which does not show that the pathway is active here.
Class: Metabolism > Xenobiotics biodegradation and metabolism

Reactions
* Chloroacetaldehyde => Chloroacetic acid. Chloroacetaldehyde + NAD+ + H2O <=> Chloroacetic acid + NADH + H+ (R05286, EC 1.2.1.3). Catalysed by aldehyde dehydrogenase (NAD+): C9I28_07570, C9I28_24425.
* Chloroacetic acid => Glycolate. Chloroacetic acid + H2O <=> Glycolate + Hydrochloric acid (R05287, EC 3.8.1.2). Catalysed by 2-haloacid dehalogenase: C9I28_16025.
* trans-3-Chloro-2-propene-1-ol => trans-3-Chloroallyl aldehyde. trans-3-Chloro-2-propene-1-ol + NAD+ <=> trans-3-Chloroallyl aldehyde + NADH + H+ (R05233, EC 1.1.1.1). Catalysed by S-(hydroxymethyl)glutathione dehydrogenase / alcohol dehydrogenase: C9I28_06685.
* trans-3-Chloroallyl aldehyde => trans-3-Chloroacrylic acid. trans-3-Chloroallyl aldehyde + H2O <=> trans-3-Chloroacrylic acid + 2 H+ (R05237, EC 1.2.1.3). Catalysed by aldehyde dehydrogenase (NAD+): C9I28_07570, C9I28_24425.
* cis-3-Chloro-2-propene-1-ol => cis-3-Chloroallyl aldehyde. cis-3-Chloro-2-propene-1-ol + NAD+ <=> cis-3-Chloroallyl aldehyde + NADH + H+ (R05234, EC 1.1.1.1). Catalysed by S-(hydroxymethyl)glutathione dehydrogenase / alcohol dehydrogenase: C9I28_06685.
* cis-3-Chloroallyl aldehyde => cis-3-Chloroacrylic acid. cis-3-Chloroallyl aldehyde + H2O <=> cis-3-Chloroacrylic acid + 2 H+ (R05238, EC 1.2.1.3). Catalysed by aldehyde dehydrogenase (NAD+): C9I28_07570, C9I28_24425.
